L-methionine biosynthesis via de novo pathway in Glaciihabitans tibetensis

Class: Amino-acid biosynthesis. Proteins placed by automatic annotation (unreviewed entries).

Sub-pathway: L-homoserine from L-aspartate
Step 1 of 3: aspartate kinase (EC 2.7.2.4). Genes: B0I08_10963 (A0A2T0V6U9)
  L-aspartate + ATP = 4-phospho-L-aspartate + ADP [RHEA:23776]
Step 2 of 3: aspartate-semialdehyde dehydrogenase (EC 1.2.1.11). Genes: asd (B0I08_10962, A0A2T0V6Z1)
  L-aspartate 4-semialdehyde + phosphate + NADP(+) = 4-phospho-L-aspartate + NADPH + H(+) [RHEA:24284]
Step 3 of 3: homoserine dehydrogenase (EC 1.1.1.3). Genes: B0I08_102267 (A0A2T0VHB1)
  L-homoserine + NAD(+) = L-aspartate 4-semialdehyde + NADH + H(+) [RHEA:15757]
  L-homoserine + NADP(+) = L-aspartate 4-semialdehyde + NADPH + H(+) [RHEA:15761]

Sub-pathway: O-acetyl-L-homoserine from L-homoserine
Step 1 of 1: homoserine O-acetyltransferase (EC 2.3.1.31). Genes: metXA (B0I08_102211, A0A2T0VH79)
  L-homoserine + acetyl-CoA = O-acetyl-L-homoserine + CoA [RHEA:13701]
